Pitpnm2
Organism: Rattus norvegicus (translated from human by orthology)
Evidence: text mining, prediction, high-throughput screens or automatic expansion of pathway diagrams; not curated as such by hand
Identifier: A0A8I6AUE0

Text-mined or predicted regulation:
- Transcription factors without a cited paper, each regulates transcription of Pitpnm2: A0A8I5ZMQ8, A6IHU9, Egr1, Ets1, Fos, Foxa1, Gata2, Gata3, Hnf4a, Mitf, Tp53 [PAZAR, DoRothEA confidence D]; A0A8I5ZY95, A0A8I6APA0, A6K4S7, Ascl1, Atf3, Bcl6, Esrra, Fli1, Fosl1, Fosl2, Kmt2a, Lyl1, Maf, Mafb, Max, Maz, Myod1, Neurod1, Nr2f1, Nr2f2, Nr4a1, Pgr, Runx1, Smad3, Tcf3, Tfap2a, Zkscan1 [ReMap, DoRothEA confidence D]; Jun [JASPAR, ReMap, DoRothEA confidence C]; Tal1, Tfap2c, Zfp263 [PAZAR, ReMap, DoRothEA confidence B]